Organism: Natronobacterium gregoryi SP2. Proteins placed by automatic annotation (unreviewed entries).

Sub-pathway: sirohydrochlorin from precorrin-2
Step 1 of 1: precorrin-2 dehydrogenase (EC 1.3.1.76). Genes: Natgr_0102 (L0ABU6)
  precorrin-2 + NAD(+) = sirohydrochlorin + NADH + 2 H(+) [RHEA:15613]

Pathway: siroheme biosynthesis (porphyrin-containing compound metabolism) in Natronobacterium gregoryi SP2.
